PH01003928G0080 targets (part 2 of 3)
Phyllostachys heterocycla, PlantRegMap

Method: promoter scan with the factor's binding motif, no further support

Genes with the motif in their promoter, continued:
PH01000914G0650, PH01002537G0050, PH01001157G0270, PH01001857G0360, PH01000364G1150, PH01000734G0620, PH01003526G0050, PH01000055G0870, PH01000015G0540, PH01000707G0390, PH01002437G0340, PH01158466G0010, PH01000254G0150, PH01001866G0440, PH01002104G0350, PH01180647G0010, PH01001359G0230, PH01000932G0310, PH01000317G0730, PH01001215G0410, PH01002349G0180, PH01001001G0170, PH01000255G0800, PH01000107G1170, PH01249411G0010,
PH01000353G1180, PH01000068G1500, PH01006486G0060, PH01001608G0280, PH01000282G0580, PH01002623G0160, PH01000135G1340, PH01003187G0140, PH01001246G0080, PH01000426G0070, PH01000040G1760, PH01000542G0390, PH01000195G0070, PH01000020G0500, PH01174443G0010, PH01002584G0240, PH01240917G0010, PH01006245G0040, PH01000863G0730, PH01000667G0420, PH01000679G0160, PH01002449G0130, PH01003081G0050, PH01000623G0490, PH01000355G0340,
PH01000199G0110, PH01002880G0230, PH01001550G0410, PH01000777G0160, PH01000145G1200, PH01198176G0010, PH01000009G2460, PH01000620G0200, PH01000284G0670, PH01000819G0300, PH01000978G0400, PH01000708G0760, PH01003594G0040, PH01000215G0710, PH01000010G0460, PH01000083G1190, PH01000386G1060, PH01001006G0010, PH01001305G0250, PH01000832G0430, PH01000495G0260, PH01000857G0500, PH01000312G1120, PH01000328G0720, PH01000067G0320,
PH01002192G0250, PH01000347G1120, PH01000037G0130, PH01006053G0020, PH01000071G0330, PH01000253G0550, PH01000058G0270, PH01000530G0690, PH01004045G0170, PH01001939G0300, PH01000050G0850, PH01001702G0280, PH01000306G1290, PH01000320G0980, PH01002357G0110, PH01005277G0080, PH01001557G0320, PH01001141G0430, PH01002130G0210, PH01004323G0010, PH01003084G0110, PH01001809G0330, PH01000018G0660, PH01001011G0460, PH01002335G0290,
PH01004197G0080, PH01000067G0380, PH01002390G0050, PH01001075G0530, PH01000519G0080, PH01001917G0310, PH01001877G0390, PH01000472G0410, PH01001219G0400, PH01277935G0010, PH01000012G0150, PH01001283G0470, PH01000343G0850, PH01000098G1600, PH01000402G0540, PH01000669G0280, PH01000872G0090, PH01001447G0440, PH01000685G0040, PH01000003G0060, PH01001109G0280, PH01142227G0010, PH01000145G0030, PH01002279G0050, PH01004448G0100,
PH01005565G0050, PH01000024G1630, PH01001577G0100, PH01001928G0140, PH01000285G0760, PH01000524G0690, PH01001858G0100, PH01000117G1170, PH01000091G1050, PH01241143G0010, PH01002711G0030, PH01001450G0190, PH01000050G0500, PH01000205G0490, PH01000003G4150, PH01002377G0200, PH01001763G0380, PH01000225G0700, PH01002519G0090, PH01000402G0210, PH01000101G0680, PH01000529G0560, PH01000345G0560, PH01084788G0010, PH01001239G0380,
PH01000227G0640, PH01007061G0020, PH01001214G0450, PH01001016G0490, PH01005720G0010, PH01026494G0010, PH01000245G0290, PH01000300G1100, PH01002916G0210, PH01002688G0210, PH01031999G0010, PH01001948G0190, PH01001411G0200, PH01003109G0070, PH01001529G0090, PH01000309G1120, PH01001624G0040, PH01001229G0490, PH01000533G0780, PH01000527G0070, PH01000144G1560, PH01001153G0050, PH01000219G0350, PH01000025G0470, PH01002707G0030,
PH01265208G0010, PH01000014G1200, PH01002059G0180, PH01000664G0200, PH01001760G0220, PH01002223G0190, PH01000630G0150, PH01000674G0560, PH01001655G0100, PH01000716G0430, PH01000547G0650, PH01000718G0100, PH01003734G0050, PH01000115G0040, PH01001363G0470, PH01000458G0270, PH01000530G0580, PH01000081G0810, PH01000115G1470, PH01000936G0480, PH01088680G0010, PH01000944G0490, PH01002603G0200, PH01000370G0180, PH01000081G0570,
PH01000432G0030, PH01000003G1440, PH01188597G0010, PH01000059G1270, PH01000327G0330, PH01005955G0080, PH01003758G0200, PH01001571G0220, PH01002639G0140, PH01001658G0290, PH01001269G0430, PH01000044G0140, PH01269467G0010, PH01001575G0320, PH01000236G1140, PH01000134G0820, PH01003531G0140, PH01162677G0010, PH01001539G0060, PH01000898G0600, PH01000144G0920, PH01004598G0010, PH01000401G0210, PH01001364G0420, PH01000162G0760,
PH01001912G0140, PH01000384G0600, PH01001159G0360, PH01000215G0810, PH01001515G0120, PH01001559G0380, PH01000451G0380, PH01001713G0140, PH01000676G0500, PH01000845G0200, PH01000206G1060, PH01000114G0970, PH01167425G0010, PH01000820G0220, PH01002177G0260, PH01001746G0130, PH01002852G0140, PH01000266G1030, PH01000533G0920, PH01000027G1900, PH01000846G0640, PH01000135G0090, PH01003059G0230, PH01005560G0080, PH01000335G0470,
PH01000186G1110, PH01000009G0150, PH01000532G0300, PH01006046G0080, PH01002203G0130, PH01001965G0100, PH01069730G0010, PH01002776G0100, PH01001784G0250, PH01001731G0460, PH01000913G0280, PH01000019G1840, PH01003375G0030, PH01000663G0330, PH01000026G1260, PH01001400G0110, PH01000028G1230, PH01003322G0270, PH01000291G0340, PH01000248G0210, PH01001018G0350, PH01004743G0110, PH01000068G0840, PH01001678G0370, PH01081087G0010,
PH01002498G0040, PH01001487G0410, PH01001385G0460, PH01000884G0270, PH01001620G0250, PH01001608G0220, PH01000328G0570, PH01000738G0120, PH01005029G0040, PH01000630G0120, PH01000881G0330, PH01000506G0090, PH01001891G0370, PH01001984G0110, PH01000601G0200, PH01001396G0290, PH01000099G1070, PH01001943G0290, PH01000043G2090, PH01003915G0040, PH01001461G0400, PH01000779G0290, PH01001829G0290, PH01000623G0800, PH01006070G0040,
PH01000002G3470, PH01004353G0020, PH01000439G0610, PH01003160G0100, PH01000648G0220, PH01002829G0140, PH01008333G0020, PH01005227G0050, PH01000021G0300, PH01000009G0840, PH01252287G0010, PH01002619G0140, PH01001094G0520, PH01000004G0500, PH01001668G0430, PH01000034G1030, PH01001715G0080, PH01000359G0930, PH01002870G0150, PH01000986G0460, PH01001110G0400, PH01000707G0500, PH01000993G0280, PH01001293G0250, PH01003163G0210,
PH01000734G0590, PH01007678G0020, PH01000226G0130, PH01000109G0840, PH01001599G0330, PH01000855G0230, PH01002027G0250, PH01001988G0100, PH01000192G0180, PH01000464G0270, PH01005914G0060, PH01004165G0040, PH01004456G0020, PH01001845G0480, PH01000171G1030, PH01000122G0550, PH01000616G0290, PH01000572G0530, PH01180128G0010, PH01000055G2040, PH01005484G0020, PH01000484G0650, PH01169704G0010, PH01000468G0380, PH01001281G0290,
PH01003280G0040, PH01001475G0350, PH01000852G0750, PH01002189G0070, PH01001333G0360, PH01000197G1100, PH01001832G0130, PH01000045G0240, PH01002440G0180, PH01006624G0010, PH01150981G0010, PH01001572G0300, PH01000003G0410, PH01000142G0200, PH01084899G0010, PH01001088G0490, PH01002057G0070, PH01001675G0090, PH01002452G0120, PH01000743G0090, PH01000642G0070, PH01000426G0080, PH01001186G0080, PH01000053G1520, PH01002452G0060,
PH01002636G0180, PH01000975G0030, PH01000744G0670, PH01001083G0430, PH01002055G0300, PH01003898G0120, PH01004233G0070, PH01001766G0150, PH01002905G0180, PH01003284G0150, PH01000061G1230, PH01000844G0440, PH01000008G2080, PH01004100G0170, PH01001843G0200, PH01000130G0310, PH01000465G0770, PH01000775G0840, PH01000899G0100, PH01000629G0230, PH01000111G0230, PH01000093G0950, PH01159023G0010, PH01003169G0040, PH01002161G0290,
PH01001520G0060, PH01001027G0090, PH01234973G0010, PH01003482G0160, PH01000025G0260, PH01001354G0290, PH01000042G0410, PH01001311G0510, PH01000228G0970, PH01000159G0310, PH01000900G0010, PH01001783G0150, PH01000339G0810, PH01000259G0680, PH01001109G0290, PH01003535G0170, PH01049744G0010, PH01000316G0160, PH01000332G1010, PH01000829G0510, PH01000308G1040, PH01003334G0060, PH01003128G0160, PH01002083G0140, PH01002092G0410,
PH01001197G0230, PH01157297G0010, PH01000035G2060, PH01000443G0690, PH01000529G0140, PH01002902G0100, PH01001663G0170, PH01001337G0430, PH01000466G0250, PH01000090G1720, PH01002240G0220, PH01003980G0100, PH01001123G0170, PH01000283G0640, PH01000082G0760, PH01065639G0010, PH01004002G0170, PH01000758G0550, PH01001601G0450, PH01000734G0450, PH01001759G0150, PH01000066G1550, PH01001052G0370, PH01000377G0380, PH01000136G1440,
PH01002069G0170, PH01002600G0250, PH01003949G0080, PH01000663G0100, PH01002739G0330, PH01000686G0330, PH01000010G1410, PH01000327G0400, PH01000461G0090, PH01001377G0120, PH01000174G0100, PH01005219G0010, PH01000245G1060, PH01000817G0470, PH01000043G1850, PH01005694G0030, PH01001896G0200, PH01000141G1400, PH01005811G0080, PH01000207G0720, PH01000348G0940, PH01000707G0640, PH01000255G0030, PH01000890G0190, PH01001425G0020,
PH01000279G0450, PH01002638G0070, PH01000410G1040, PH01000414G0490, PH01005724G0020, PH01001307G0310, PH01002326G0350, PH01000431G0360, PH01151607G0010, PH01002624G0180, PH01000502G0910, PH01000542G0540, PH01001725G0180, PH01001453G0010, PH01000012G0240, PH01081018G0010, PH01000072G1540, PH01000597G0720, PH01027760G0010, PH01004279G0090, PH01000072G1500, PH01000328G0890, PH01000982G0590, PH01003357G0120, PH01000591G0800,
PH01000036G0260, PH01000001G0700, PH01000608G0540, PH01003491G0140, PH01000028G1170, PH01001900G0280, PH01001150G0090, PH01000402G0010, PH01002268G0030, PH01001601G0310, PH01000099G1730, PH01002160G0180, PH01001954G0120, PH01001615G0130, PH01001275G0330, PH01000040G0270, PH01000013G0130, PH01001133G0100, PH01000025G2020, PH01000352G0050, PH01000079G0350, PH01000008G2800, PH01011203G0010, PH01000360G1130, PH01000139G0970,
PH01001454G0120, PH01000160G0390, PH01000570G0210, PH01001430G0430, PH01001796G0260, PH01000608G0310, PH01000379G0990, PH01004720G0080, PH01001065G0050, PH01000111G1650, PH01004915G0020, PH01239508G0010, PH01001231G0470, PH01001587G0250, PH01000121G1090, PH01000013G2600, PH01001902G0020, PH01000581G0530, PH01000269G0470, PH01003071G0070, PH01000511G0690, PH01000623G0180, PH01000077G1310, PH01000750G0200, PH01001327G0480,
PH01002944G0220, PH01000086G1520, PH01000058G1000, PH01000087G1370, PH01003568G0010, PH01000063G1210, PH01000360G0780, PH01009982G0010, PH01002238G0320, PH01000000G2200, PH01000815G0250, PH01001106G0060, PH01000733G0260, PH01003460G0070, PH01160333G0010, PH01000145G0500, PH01001425G0460, PH01001756G0240, PH01001191G0420, PH01002222G0040, PH01001019G0530, PH01000598G0540, PH01000490G0700, PH01000329G0990, PH01134581G0010,
PH01001120G0120, PH01003207G0090, PH01004184G0100, PH01000487G0320, PH01000082G0090, PH01000218G1020, PH01002706G0030, PH01001170G0330, PH01002461G0300, PH01000003G2120, PH01000753G0540, PH01062417G0010, PH01000439G0060, PH01005352G0110, PH01003543G0110, PH01000841G0210, PH01001546G0380, PH01000276G1300, PH01006533G0050, PH01002799G0130, PH01001713G0450, PH01002514G0220, PH01003158G0120, PH01001259G0160, PH01003709G0200,
PH01000596G0140, PH01000490G1060, PH01000750G0380, PH01002851G0080, PH01000604G0230, PH01003473G0080, PH01000363G0220, PH01000436G0730, PH01000672G0020, PH01000501G0490, PH01000614G0250, PH01000321G0310, PH01001346G0370, PH01000561G0140, PH01001506G0200, PH01003490G0050, PH01004004G0070, PH01001239G0420, PH01004392G0090, PH01000363G0710, PH01000011G2080, PH01003894G0070, PH01000641G0630, PH01000133G1190, PH01000164G0470,
PH01002550G0070, PH01003057G0090, PH01008379G0010, PH01000259G0020, PH01002363G0020, PH01000025G2260, PH01000020G1440, PH01004012G0060, PH01000303G0040, PH01002312G0020, PH01006014G0050, PH01000016G1870, PH01252181G0010, PH01000733G0570, PH01000015G0230, PH01257543G0010, PH01001888G0390, PH01002055G0340, PH01178785G0010, PH01005326G0080, PH01001234G0370, PH01002476G0070, PH01003219G0040, PH01000695G0240, PH01002168G0040,
PH01000229G1190, PH01000156G0590, PH01000082G0580, PH01001184G0450, PH01001637G0210, PH01000569G0160, PH01000156G0910, PH01000957G0670, PH01000886G0020, PH01000173G1070, PH01000065G0660, PH01001411G0310, PH01000765G0720, PH01001214G0380, PH01040761G0010, PH01002537G0190, PH01000388G0780, PH01004295G0070, PH01000059G0270, PH01002820G0150, PH01000994G0510, PH01002918G0100, PH01000853G0340, PH01000280G0440, PH01001483G0050,
PH01005277G0030, PH01004823G0140, PH01005346G0020, PH01000530G0830, PH01264382G0010, PH01000531G0070, PH01001170G0300, PH01001214G0300, PH01002103G0240, PH01000581G0860, PH01000110G0590, PH01001326G0560, PH01000511G0790, PH01001720G0320, PH01000065G2000, PH01001676G0070, PH01003517G0020, PH01001504G0150, PH01000139G0820, PH01003053G0050, PH01001472G0290, PH01000147G0600, PH01001052G0350, PH01000437G0250, PH01000026G0110,
PH01000095G0200, PH01000505G0680, PH01004032G0030, PH01001060G0220, PH01000284G0360, PH01002795G0230, PH01000652G0510, PH01004609G0080, PH01000972G0290, PH01000104G0620, PH01000994G0360, PH01002968G0230, PH01000192G0010, PH01001580G0430, PH01006175G0030, PH01000615G0250, PH01001166G0090, PH01002448G0240, PH01000057G0190, PH01002481G0310, PH01000016G1190, PH01000064G2200, PH01001930G0270, PH01005572G0030, PH01000598G0150,
PH01002527G0200, PH01001899G0070, PH01002447G0160, PH01000133G0580, PH01005307G0030, PH01000330G0270, PH01000280G1220, PH01003328G0010, PH01000158G0440, PH01000290G1110, PH01001357G0010, PH01001357G0070, PH01001894G0150, PH01003609G0110, PH01000714G0020, PH01000703G0260, PH01000165G0770, PH01000243G0350, PH01000765G0700, PH01001626G0490, PH01000391G0510, PH01000826G0550, PH01000841G0370, PH01000113G1310, PH01002441G0040,
PH01000622G0570, PH01000299G0430, PH01004640G0030, PH01000552G0650, PH01049243G0010, PH01000940G0040, PH01001047G0100, PH01002176G0070, PH01000463G0920, PH01003190G0060, PH01035718G0010, PH01000556G0040, PH01000020G0960, PH01000081G0800, PH01002512G0020, PH01001006G0470, PH01003539G0130, PH01000438G0510, PH01000271G0300, PH01001947G0390, PH01000028G2600, PH01001274G0260, PH01001090G0490, PH01000363G0160, PH01009819G0010,
PH01000304G0250, PH01001198G0190, PH01000045G1340, PH01003123G0070, PH01006027G0040, PH01002892G0220, PH01004759G0150, PH01000795G0130, PH01000359G0810, PH01000236G0050, PH01001845G0150, PH01004868G0110, PH01000018G0760, PH01000001G2600, PH01000886G0120, PH01000284G0460, PH01003129G0210, PH01002582G0030, PH01000204G0450, PH01000914G0240, PH01000080G0960, PH01000421G0900, PH01000991G0440, PH01000081G1240, PH01002684G0050,
PH01000412G0150, PH01001417G0030, PH01002921G0110, PH01000061G0800, PH01000007G2100, PH01000304G0180, PH01001206G0610, PH01000004G1840, PH01000222G1310, PH01000005G0850, PH01000668G0720, PH01004827G0050, PH01266103G0010, PH01000712G0450, PH01002031G0230, PH01001605G0310, PH01000463G0050, PH01000393G0510, PH01000289G0120, PH01133596G0010, PH01003147G0100, PH01000747G0440, PH01001152G0430, PH01001837G0340, PH01001466G0120,
PH01000732G0650, PH01001234G0300, PH01000219G0340, PH01134634G0010, PH01001688G0180, PH01002203G0040, PH01000122G0670, PH01001570G0270, PH01001116G0330, PH01003928G0190, PH01000141G0120, PH01002417G0070, PH01000078G2040, PH01002421G0280, PH01001498G0120, PH01000980G0220, PH01005629G0090, PH01000460G0610, PH01002754G0240, PH01000371G0180, PH01000432G0210, PH01000581G0390, PH01000437G0470, PH01003169G0110, PH01155911G0010,
PH01000645G0040, PH01000206G1100, PH01000825G0380, PH01000264G0110, PH01001970G0300, PH01002017G0040, PH01002431G0090, PH01000755G0580, PH01078407G0010, PH01001603G0100, PH01006595G0030, PH01164434G0010, PH01000914G0580, PH01000049G0050, PH01000198G0380, PH01000536G0830, PH01000867G0210, PH01000032G0820, PH01004048G0040, PH01000268G0540, PH01002390G0110, PH01001681G0050, PH01000511G0150, PH01010554G0010, PH01000780G0390,
PH01001725G0370, PH01000823G0710, PH01000355G0970, PH01000329G0980, PH01000019G0310, PH01000252G0020, PH01000131G0310, PH01001218G0130, PH01002502G0070, PH01002295G0240, PH01003559G0020, PH01003380G0220, PH01000944G0250, PH01003981G0020, PH01001699G0440, PH01001208G0160, PH01000444G0090, PH01000112G0430, PH01000381G0910, PH01000001G1780, PH01001617G0220, PH01001928G0180, PH01005966G0040, PH01000726G0540, PH01000002G3590,
PH01000241G0450, PH01242110G0010, PH01000535G0090, PH01257269G0010, PH01002441G0120, PH01000817G0300, PH01002168G0300, PH01002155G0190, PH01000844G0650, PH01182161G0010, PH01000019G0480, PH01000451G0320, PH01003528G0050, PH01000247G0910, PH01008425G0020, PH01000742G0510, PH01000860G0480, PH01000753G0340, PH01003704G0250, PH01001344G0180, PH01002021G0200, PH01277904G0010, PH01001410G0220, PH01001446G0440, PH01004030G0100,
PH01000055G1690, PH01000081G1590, PH01003367G0200, PH01002335G0210, PH01000397G0390, PH01000985G0480, PH01000829G0240, PH01000975G0130, PH01007114G0040, PH01001655G0460, PH01003380G0080, PH01002005G0300, PH01003417G0090, PH01003687G0160, PH01001567G0470, PH01000081G0220, PH01002593G0100, PH01006005G0010, PH01001446G0050, PH01000665G0870, PH01000061G0950, PH01000428G0870, PH01002172G0180, PH01001600G0390, PH01001286G0190,
PH01093156G0010, PH01000133G0010, PH01000238G0750, PH01001109G0630, PH01000356G1260, PH01000309G0170, PH01014665G0010, PH01000461G0290, PH01000825G0330, PH01002362G0250, PH01001590G0100, PH01000003G3290, PH01001782G0440, PH01006774G0060, PH01001789G0300, PH01000315G0560, PH01000801G0690, PH01000369G0220, PH01000260G1230, PH01000040G1920, PH01000006G2400, PH01269312G0010, PH01001998G0220, PH01000277G0820, PH01000123G0310,
PH01011042G0020, PH01002385G0030, PH01000560G0860, PH01006726G0020, PH01001296G0500, PH01005609G0070, PH01000061G1340, PH01000170G0690, PH01000589G0920, PH01002792G0260, PH01001662G0300, PH01186739G0010, PH01001742G0260, PH01002954G0020, PH01000627G0150, PH01002517G0200, PH01000017G0030, PH01001101G0160, PH01000005G2580, PH01001974G0340, PH01003477G0090, PH01000029G2070, PH01000370G0640, PH01004462G0080, PH01000237G0420,
PH01027137G0010, PH01001653G0200, PH01002809G0280, PH01000287G1040, PH01000155G1030, PH01001462G0110, PH01000432G0390, PH01000451G0310, PH01000620G0350, PH01000053G1650, PH01000065G1370, PH01000028G1450, PH01001246G0640, PH01089941G0010, PH01003060G0200, PH01000842G0310, PH01001580G0340, PH01001504G0340, PH01000086G1000, PH01000003G3560, PH01003722G0100, PH01002288G0050, PH01002495G0170, PH01000243G0550, PH01000063G1950,
PH01000705G0380, PH01001531G0200, PH01001727G0300, PH01002461G0070, PH01002221G0200, PH01001260G0320, PH01001890G0340, PH01000148G0280, PH01000036G1820, PH01000524G0510, PH01000144G1430, PH01001727G0230, PH01002142G0290, PH01001509G0200, PH01000014G2300, PH01000743G0100, PH01004193G0100, PH01000636G0290, PH01000280G0610, PH01004048G0080, PH01003162G0260, PH01002036G0210, PH01000130G1040, PH01152892G0010, PH01000242G0550,
PH01003076G0220, PH01000046G0020, PH01000140G0490, PH01000164G0270, PH01000052G0290, PH01003006G0150, PH01000043G0870, PH01000058G0780, PH01000151G0190, PH01001406G0410, PH01000028G0900, PH01000001G2640, PH01001112G0650, PH01001104G0450, PH01001155G0070, PH01004497G0040, PH01000999G0660, PH01000980G0570, PH01000259G0470, PH01000017G0080, PH01000538G0100, PH01002367G0010, PH01000052G0710, PH01154288G0010, PH01000520G0140,
PH01001363G0510, PH01001114G0100, PH01000509G0960, PH01010678G0010, PH01001793G0050, PH01000683G0630, PH01001963G0190, PH01000164G1020, PH01001100G0140, PH01000606G0430, PH01000826G0470, PH01003062G0140, PH01000216G0810, PH01002615G0310, PH01007320G0040, PH01000012G1930, PH01002126G0150, PH01000280G0110, PH01168667G0010, PH01001650G0180, PH01000630G0420, PH01000314G0920, PH01000142G0910, PH01001571G0040, PH01001359G0030,
PH01000005G2540, PH01000543G0180, PH01001020G0340, PH01001541G0340, PH01002012G0310, PH01000312G0430, PH01000437G0820, PH01000432G0740, PH01000971G0600, PH01000174G0150, PH01000789G0790, PH01002654G0090, PH01001457G0160, PH01001940G0050, PH01000278G0220, PH01002945G0250, PH01000006G3240, PH01004446G0100, PH01000076G0640, PH01002675G0140, PH01003314G0040, PH01000303G0960, PH01000008G0920, PH01000531G1010, PH01000236G0490,
PH01003092G0300, PH01002703G0160, PH01000082G1360, PH01078855G0010, PH01000243G1340, PH01002472G0200, PH01000891G0020, PH01000927G0530, PH01004308G0070, PH01001903G0030, PH01003021G0130, PH01000005G1580, PH01003923G0120, PH01001166G0230, PH01000049G1940, PH01000007G2850, PH01001112G0050, PH01001237G0010, PH01004245G0140, PH01003142G0200, PH01005233G0120, PH01000078G0680, PH01000913G0050, PH01004883G0100, PH01000014G1340,
PH01000104G1110, PH01003418G0100, PH01004430G0090, PH01001543G0150, PH01000019G1710, PH01000229G0260, PH01006854G0010, PH01000036G0710, PH01000121G1170, PH01001838G0110, PH01002895G0130, PH01002962G0290, PH01001174G0220, PH01000086G1010, PH01000901G0210, PH01000906G0290, PH01003824G0050, PH01000617G0100, PH01000238G0930, PH01003704G0140, PH01004181G0160, PH01000822G0110, PH01000155G1200, PH01075329G0010, PH01000284G0220,
PH01002213G0250, PH01000416G0980, PH01001618G0260, PH01000487G0680, PH01000057G0860, PH01001528G0320, PH01000286G1030, PH01003811G0160, PH01000276G0820, PH01001366G0400, PH01004342G0110, PH01003073G0070, PH01000717G0180, PH01000092G1430, PH01000974G0460, PH01000402G0860, PH01003771G0170, PH01002726G0060, PH01001065G0270, PH01000125G1510, PH01000192G0390, PH01001206G0640, PH01132769G0010, PH01000243G0110, PH01000293G0380,
PH01000002G3110, PH01004078G0110, PH01002396G0190, PH01001573G0550, PH01000171G0470, PH01000853G0250, PH01000326G0720, PH01000656G0670, PH01002936G0100, PH01000301G0530, PH01000038G1000, PH01000392G0730, PH01002492G0180, PH01000178G0170, PH01001222G0410, PH01001493G0160, PH01000006G2600, PH01000765G0580, PH01000804G0610, PH01002269G0090, PH01000417G1050, PH01001182G0180, PH01001018G0390, PH01000115G1320, PH01002244G0140,
PH01000666G0660, PH01000078G0550, PH01001897G0360, PH01001464G0430, PH01001491G0060, PH01003053G0120, PH01000712G0320, PH01000650G0460, PH01183803G0010, PH01000853G0290, PH01002350G0270, PH01000489G0400, PH01002395G0110, PH01000439G0840, PH01108001G0010, PH01000457G0610, PH01000005G0150, PH01000019G1310, PH01000152G1240, PH01000265G0070, PH01003152G0320, PH01000369G0730, PH01000003G0910, PH01004134G0130, PH01000089G0810
